Prephenate biosynthesis in Actinoallomurus bryophytorum

Class: Metabolic intermediate biosynthesis. Proteins placed by automatic annotation (unreviewed entries).

Other members. Genes: FB559_4405 (A0A543CNU3)
